Coenzyme A biosynthesis in Cellulomonas persica

Class: Cofactor biosynthesis. Proteins placed by automatic annotation (unreviewed entries).

Sub-pathway: CoA from (R)-pantothenate
Step 1 of 5: pantothenate kinase (EC 2.7.1.33). Genes: coaA (CPE01_19000, A0A510UU27)
  (R)-pantothenate + ATP = (R)-4'-phosphopantothenate + ADP + H(+) [RHEA:16373]
Step 3 of 5: phosphopantothenoylcysteine decarboxylase (EC 4.1.1.36); phosphopantothenate--cysteine ligase (CTP) (EC 6.3.2.5). Genes: coaBC (CPE01_06910, A0A510UQL7)
  N-[(R)-4-phosphopantothenoyl]-L-cysteine + H(+) = (R)-4'-phosphopantetheine + CO2 [RHEA:16793]
  (R)-4'-phosphopantothenate + L-cysteine + CTP = N-[(R)-4-phosphopantothenoyl]-L-cysteine + CMP + diphosphate + H(+) [RHEA:19397]
Step 4 of 5: pantetheine-phosphate adenylyltransferase (EC 2.7.7.3). Genes: coaD (CPE01_09530, A0A510UVT3)
  (R)-4'-phosphopantetheine + ATP + H(+) = 3'-dephospho-CoA + diphosphate [RHEA:19801]
Step 5 of 5: dephospho-CoA kinase (EC 2.7.1.24). Genes: coaE (CPE01_05590, A0A510UQR4)
  3'-dephospho-CoA + ATP = ADP + CoA + H(+) [RHEA:18245]
